Carbon fixation in photosynthetic organisms - Ramlibacter tataouinensis
KEGG pathway rta00710
Organism: Ramlibacter tataouinensis (Prokaryotes > Bacteria > Betaproteobacteria > Ramlibacter)
Projected from a reference pathway through KEGG orthologs, so not all of it need apply to this organism.
Class: Metabolism > Energy metabolism

CAM (Crassulacean acid metabolism), dark (module M00168, complete in this genome):
(1) Phosphoenolpyruvate + CO2 => Oxaloacetate. Orthophosphate + Oxaloacetate <=> H2O + Phosphoenolpyruvate + CO2 (R00345, EC 4.1.1.31). Catalysed by phosphoenolpyruvate carboxylase: ppc (Rta_28690).
(2) Oxaloacetate => (S)-Malate. (S)-Malate + NAD+ <=> Oxaloacetate + NADH + H+ (R00342, EC 1.1.1.37). Catalysed by malate dehydrogenase: Rta_28060.

Reductive pentose phosphate cycle (Calvin cycle) (module M00165, partly present):
(1) CO2 + D-Ribulose 1,5-bisphosphate => 3-Phospho-D-glycerate. Reaction R00024. No gene is listed for this step.
(2) 3-Phospho-D-glycerate => 3-Phospho-D-glyceroyl phosphate. ATP + 3-Phospho-D-glycerate <=> ADP + 3-Phospho-D-glyceroyl phosphate (R01512, EC 2.7.2.3). Catalysed by phosphoglycerate kinase: pgk (Rta_36850).
(3) 3-Phospho-D-glyceroyl phosphate => D-Glyceraldehyde 3-phosphate. D-Glyceraldehyde 3-phosphate + Orthophosphate + NAD+ <=> 3-Phospho-D-glyceroyl phosphate + NADH + H+ (R01061, EC 1.2.1.12). Catalysed by glyceraldehyde 3-phosphate dehydrogenase (phosphorylating): gapA (Rta_37760).
(4) D-Glyceraldehyde 3-phosphate <=> Glycerone phosphate (R01015, EC 5.3.1.1). Catalysed by triosephosphate isomerase (TIM): Rta_26450.
(5) D-Glyceraldehyde 3-phosphate + Glycerone phosphate => D-Fructose 1,6-bisphosphate. D-Fructose 1,6-bisphosphate <=> Glycerone phosphate + D-Glyceraldehyde 3-phosphate (R01068, EC 4.1.2.13). Catalysed by fructose-bisphosphate aldolase, class II: fba (Rta_36820).
(6) D-Fructose 1,6-bisphosphate => D-Fructose 6-phosphate. D-Fructose 1,6-bisphosphate + H2O <=> D-Fructose 6-phosphate + Orthophosphate (R00762, EC 3.1.3.11). Catalysed by fructose-1,6-bisphosphatase I: Rta_10380.
(7) D-Fructose 6-phosphate + D-Glyceraldehyde 3-phosphate <=> D-Erythrose 4-phosphate + D-Xylulose 5-phosphate (R01067, EC 2.2.1.1). Catalysed by transketolase: Rta_31430, tkt (Rta_31440), Rta_37770.
(8) D-Erythrose 4-phosphate + Glycerone phosphate => Sedoheptulose 1,7-bisphosphate. Sedoheptulose 1,7-bisphosphate <=> Glycerone phosphate + D-Erythrose 4-phosphate (R01829, EC 4.1.2.13). Catalysed by fructose-bisphosphate aldolase, class II: fba.
(9) From the product of step 7: D-Erythrose 4-phosphate + D-Fructose 6-phosphate => Sedoheptulose 7-phosphate + D-Glyceraldehyde 3-phosphate. Sedoheptulose 7-phosphate + D-Glyceraldehyde 3-phosphate <=> D-Erythrose 4-phosphate + D-Fructose 6-phosphate (R08575, EC 2.2.1.2). Catalysed by transaldolase: tal (Rta_35170).
(10) From the product of step 8: Sedoheptulose 1,7-bisphosphate => Sedoheptulose 7-phosphate. Reaction R01845. No gene is listed for this step.
(11) Sedoheptulose 7-phosphate + D-Glyceraldehyde 3-phosphate <=> D-Ribose 5-phosphate + D-Xylulose 5-phosphate (R01641, EC 2.2.1.1). Catalysed by transketolase: Rta_31430, tkt, Rta_37770.
(12) D-Ribose 5-phosphate <=> D-Ribulose 5-phosphate (R01056, EC 5.3.1.6). Catalysed by ribose 5-phosphate isomerase A: rpiA (Rta_18610).
(13) From the product of step 11: D-Xylulose 5-phosphate => D-Ribulose 5-phosphate. D-Ribulose 5-phosphate <=> D-Xylulose 5-phosphate (R01529, EC 5.1.3.1). Catalysed by ribulose-phosphate 3-epimerase: rpe (Rta_35910).
(14) D-Ribulose 5-phosphate => D-Ribulose 1,5-bisphosphate. Reaction R01523. No gene is listed for this step.

Further reactions:
* (S)-Malate <=> Pyruvate + CO2. (S)-Malate + NADP+ <=> Pyruvate + CO2 + NADPH + H+ (R00216, EC 1.1.1.40). Catalysed by malate dehydrogenase (oxaloacetate-decarboxylating)(NADP+): bifunctional protein : malic enzyme (Rta_37850).

Modules complete in this genome:
* CAM (Crassulacean acid metabolism), dark (M00168)
